Organism: Oryza brachyantha
Source: MapMan bin assignment (PLAZA 5.0)

Genes assigned to this bin (1):
- OB12G21700

MapMan bin: Protein biosynthesis > aminoacyl-tRNA synthetase activities > phenylalanine-tRNA ligase
Identifier: 17.2.15
Parent bin: Protein biosynthesis > aminoacyl-tRNA synthetase activities
